A KEGG organism pathway
Organism: Rufibacter radiotolerans (Prokaryotes > Bacteria > Bacteroidota > Rufibacter)
The steps and any description are KEGG's general ones. This genome's genes are matched to them by orthology.
Only part of this genome's gene assignments is listed here.

Reaction sequence 1 (genes listed for only part of it):
(1) L-Aspartate => Iminoaspartate. Reaction R00481 or R07410 or R07407.
(2) Iminoaspartate => Quinolinate. Quinolinate + 2 H2O + Orthophosphate <=> Iminoaspartate + Glycerone phosphate (R04292, EC 2.5.1.72). Catalysed by quinolinate synthase: TH63_04270.
(3) Quinolinate => Nicotinate D-ribonucleotide. Nicotinate D-ribonucleotide + Diphosphate + CO2 <=> Quinolinate + 5-Phospho-alpha-D-ribose 1-diphosphate (R03348, EC 2.4.2.19). Catalysed by nicotinate-nucleotide pyrophosphorylase (carboxylating): TH63_18130.
(4) Nicotinate D-ribonucleotide <=> Deamino-NAD+. ATP + Nicotinate D-ribonucleotide <=> Diphosphate + Deamino-NAD+ (R03005, EC 2.7.7.18). Catalysed by nicotinate-nucleotide adenylyltransferase: TH63_00980.
(5) Deamino-NAD+ => NAD+. ATP + Deamino-NAD+ + L-Glutamine + H2O <=> AMP + Diphosphate + NAD+ + L-Glutamate (R00257, EC 6.3.5.1). Catalysed by NAD+ synthase (glutamine-hydrolysing): TH63_02555.

Further reactions:
Succinate semialdehyde => Succinate. Succinate semialdehyde + NAD+ + H2O <=> Succinate + NADH + H+ (R00713, EC 1.2.1.16). Catalysed by succinate-semialdehyde dehydrogenase / glutarate-semialdehyde dehydrogenase: TH63_09985.
Succinate semialdehyde => Succinate. Succinate semialdehyde + NADP+ + H2O <=> Succinate + NADPH + H+ (R00714, EC 1.2.1.16, 1.2.1.79). Catalysed by succinate-semialdehyde dehydrogenase / glutarate-semialdehyde dehydrogenase: TH63_09985.
Nicotinate D-ribonucleotide <=> Nicotinate. Nicotinate D-ribonucleotide + Diphosphate + ADP + Orthophosphate <=> Nicotinate + 5-Phospho-alpha-D-ribose 1-diphosphate + ATP + H2O + H+ (R01724, EC 6.3.4.21). Catalysed by nicotinate phosphoribosyltransferase: TH63_07295.
Nicotinate D-ribonucleotide => Nicotinate D-ribonucleoside. Nicotinate D-ribonucleotide + H2O <=> Nicotinate D-ribonucleoside + Orthophosphate (R03346, EC 3.1.3.5). Catalysed by 5'-nucleotidase: TH63_12450.
Nicotinate D-ribonucleoside <=> Nicotinate. Nicotinate D-ribonucleoside + Orthophosphate <=> Nicotinate + alpha-D-Ribose 1-phosphate + H+ (R02295, EC 2.4.2.1). Catalysed by purine-nucleoside phosphorylase: TH63_11010.
Nicotinamide => Nicotinate. Nicotinamide + H2O <=> Nicotinate + Ammonia (R01268, EC 3.5.1.19). Catalysed by nicotinamidase/pyrazinamidase: TH63_07290.
Nicotinamide D-ribonucleotide <=> NAD+. ATP + Nicotinamide D-ribonucleotide <=> Diphosphate + NAD+ (R00137, EC 2.7.7.18). Catalysed by nicotinate-nucleotide adenylyltransferase: TH63_00980.
NAD+ => NADP+. ATP + NAD+ <=> ADP + NADP+ (R00104, EC 2.7.1.23). Catalysed by NAD+ kinase: ppnK (TH63_16435).
NAD+ => Nicotinamide. NAD+ + Histone N6-acetyl-L-lysine + H2O <=> Nicotinamide + Histone-L-lysine + O-Acetyl-ADP-ribose + H+ (R10633, EC 2.3.1.286). Catalysed by NAD-dependent protein deacetylase/lipoamidase: TH63_08485.
NAD+ => Nicotinamide. NAD+ + Protein N6-acetyl-L-lysine + H2O <=> Nicotinamide + Protein lysine + O-Acetyl-ADP-ribose + H+ (R10634, EC 2.3.1.286). Catalysed by NAD-dependent protein deacetylase/lipoamidase: TH63_08485.
NAD+ <=> NADP+. NADPH + NAD+ + H+ <=> NADP+ + NADH + H+ (R13176, EC 7.1.1.1). Catalysed by proton-translocating NAD(P)+ transhydrogenase subunit alpha: TH63_15980, TH63_15985; proton-translocating NAD(P)+ transhydrogenase subunit beta: TH63_15990.
Nicotinamide D-ribonucleotide => Nicotinate D-ribonucleotide. Nicotinamide D-ribonucleotide + H2O <=> Nicotinate D-ribonucleotide + Ammonia (R02322, EC 3.5.1.42). Catalysed by nicotinamide-nucleotide amidase: TH63_02040.
Nicotinamide D-ribonucleotide => Nicotinamide-beta-riboside. Nicotinamide D-ribonucleotide + H2O <=> Nicotinamide-beta-riboside + Orthophosphate (R02323, EC 3.1.3.5). Catalysed by 5'-nucleotidase: TH63_12450.
Nicotinamide-beta-riboside <=> Nicotinamide. Nicotinamide-beta-riboside + Orthophosphate <=> Nicotinamide + alpha-D-Ribose 1-phosphate (R02294, EC 2.4.2.1). Catalysed by purine-nucleoside phosphorylase: TH63_11010.

The pathway described above: Nicotinate and nicotinamide metabolism - Rufibacter radiotolerans
KEGG pathway ruf00760
Class: Metabolism > Metabolism of cofactors and vitamins
